# DNA damage response > nonhomologous end-joining (NHEJ) repair

Organism: Vaccinium macrocarpon
Source: MapMan bin assignment (PLAZA 5.0)

DNA damage response > nonhomologous end-joining (NHEJ) repair > Ku70-Ku80 helicase complex (2):
- vmacro13399
- vmacro13984

DNA damage response > nonhomologous end-joining (NHEJ) repair > KU-helicase-associated DNA exonuclease (WEX) (1):
- vmacro00437

DNA damage response > nonhomologous end-joining (NHEJ) repair > LIG4-XRCC4 ligase complex (2):
vmacro05994, vmacro15410

DNA damage response > nonhomologous end-joining (NHEJ) repair > DNA ligase (LIG6) (1):
vmacro18063

Identifier: 14.4
Parent bin: DNA damage response
Child terms with annotated genes: DNA damage response > nonhomologous end-joining (NHEJ) repair > Ku70-Ku80 helicase complex (2); DNA damage response > nonhomologous end-joining (NHEJ) repair > KU-helicase-associated DNA exonuclease (WEX) (1); DNA damage response > nonhomologous end-joining (NHEJ) repair > LIG4-XRCC4 ligase complex (2); DNA damage response > nonhomologous end-joining (NHEJ) repair > DNA ligase (LIG6) (1)
